# Protein homeostasis > protein quality control > ER Quality Control (ERQC) machinery > BiP chaperone system > ERdj3B-BiP-SDF2 chaperone complex > co-chaperone component ERdj3a

Organism: Brassica oleracea
Source: MapMan bin assignment (PLAZA 5.0)

Genes assigned to this bin (3):
- BolC8t51314H
- BolC4t24588H
- BolC6t37999H

Identifier: 19.1.1.2.1.2
Parent bin: Protein homeostasis > protein quality control > ER Quality Control (ERQC) machinery > BiP chaperone system > ERdj3B-BiP-SDF2 chaperone complex
